Organism: Miscanthus sinensis
Source: MapMan bin assignment (PLAZA 5.0)

Calcium cation-transporting (4):
Misin02G385500, Misin16G016800, Misin01G394300, Misin02G084200

Calcium cation-transporting (24):
Misin14G010400, Misin07G059000, Misin02G422800, Misin07G242100, MisinT463000, Misin10G014400, Misin17G186400, Misin04G234900, Misin12G223700, Misin07G224500, Misin16G186400, Misin01G446600, MisinT522000, Misin17G072400, Misin02G144400, Misin08G056800, Misin02G216300, Misin11G171000, Misin09G016600, Misin15G027300, MisinT232500, Misin06G407900, MisinT435400, Misin13G189000

MapMan bin: Solute transport > primary active transport > P-type ATPase superfamily > P2 family
Identifier: 24.1.2.2
Parent bin: Solute transport > primary active transport > P-type ATPase superfamily
Child terms with annotated genes: Solute transport > primary active transport > P-type ATPase superfamily > P2 family > P2A-type calcium cation-transporting ATPase (ECA) (4); Solute transport > primary active transport > P-type ATPase superfamily > P2 family > P2B-type calcium cation-transporting ATPase (ACA) (24)
